MapMan bin: DNA damage response > homologous recombination repair (HR) > Smc5-Smc6 complex > NSE2-SMC5-SMC6 subcomplex > SUMO-ligase component HYP2/NSE2
Species: Physcomitrium patens
Database: MapMan bin assignment (MapMan store resource 542)
Identifier: 14.3.4.1.3
Parent bin: DNA damage response > homologous recombination repair (HR) > Smc5-Smc6 complex > NSE2-SMC5-SMC6 subcomplex

Genes assigned to this bin (4):
pp3c22_18560v3.1, pp3c23_10880v3.1, pp3c20_12000v3.1, pp3c23_16570v3.1
